Acarbose and validamycin biosynthesis - Eggerthella guodeyinii
KEGG pathway egd00525
Organism: Eggerthella guodeyinii (Prokaryotes > Bacteria > Actinomycetota > Eggerthella)
Projected from a reference pathway through KEGG orthologs, so not all of it need apply to this organism.
Class: Metabolism > Biosynthesis of other secondary metabolites

Reactions:
- D-Glucose 1-phosphate => dTDP-glucose. dTTP + D-Glucose 1-phosphate <=> Diphosphate + dTDP-glucose (R02328, EC 2.7.7.24). Catalysed by glucose-1-phosphate thymidylyltransferase: rfbA (GS424_014020).
- dTDP-glucose => dTDP-4-oxo-6-deoxy-D-glucose. dTDP-glucose <=> dTDP-4-oxo-6-deoxy-D-glucose + H2O (R06513, EC 4.2.1.46). Catalysed by dTDP-glucose 4,6-dehydratase: rfbB (GS424_014015).
